Basal transcription factors - Quillaja saponaria (soapbark tree)
KEGG pathway qsa03022
Organism: Quillaja saponaria (soapbark tree) (Eukaryotes > Plants > Eudicots > Quillaja family)
Genes are placed on KEGG's reference pathway by orthology. The organism may not use every step.
Class: Genetic Information Processing > Transcription

Genes:
* O6P43_000172: transcription initiation factor IIA large subunit [K03122]
* O6P43_028192: transcription initiation factor IIA large subunit [K03122]
* O6P43_019548: Transcription initiation factor IIA subunit 2 [K03123]
* O6P43_015438: Transcription initiation factor IIA subunit 2 [K03123]
* O6P43_010126: Transcription initiation factor IIB [K03124]
* O6P43_004410: Transcription initiation factor IIB [K03124]
* O6P43_006487: Transcription initiation factor IIB [K03124]
* O6P43_033727: transcription initiation factor IIB [K03124]
* O6P43_001817: TATA-box-binding protein [K03120]
* O6P43_003851: TATA-box-binding protein [K03120]
* O6P43_022043: TATA-box-binding protein [K03120]
* O6P43_033429: Transcription initiation factor TFIID subunit 1 [K03125; EC 2.3.1.48, 2.7.11.1]
* O6P43_022999: transcription initiation factor TFIID subunit 2 [K03128]
* O6P43_014947: Transcription initiation factor TFIID subunit 7 [K03132]
* O6P43_022014: Transcription initiation factor TFIID subunit 7 [K03132]
* O6P43_009161: Transcription initiation factor TFIID subunit 8 [K14649]
* O6P43_010265: transcription initiation factor TFIID subunit 8 [K14649]
* O6P43_004390: Transcription initiation factor TFIID subunit 8 [K14649]
* O6P43_006638: transcription initiation factor TFIID subunit 8 [K14649]
* O6P43_019183: Transcription initiation factor TFIID subunit 10 [K03134]
* O6P43_015808: Transcription initiation factor TFIID subunit 10 [K03134]
* O6P43_015757: transcription initiation factor TFIID subunit 5 [K03130]
* O6P43_013272: transcription initiation factor TFIID subunit 4b-like [K03129]
* O6P43_030219: transcription initiation factor TFIID subunit 4b-like [K03129]
* O6P43_018370: Transcription initiation factor TFIID [K03126]
* O6P43_014511: transcription initiation factor TFIID subunit 6 [K03131]
* O6P43_021232: transcription initiation factor TFIID subunit 6-like [K03131]
* O6P43_027544: transcription initiation factor TFIID subunit 9 [K03133]
* O6P43_018405: transcription initiation factor TFIID subunit 9 [K03133]
* O6P43_026066: Transcription initiation factor TFIID subunit 11 [K03135]
* O6P43_020613: transcription initiation factor TFIID subunit 11-like [K03135]
* O6P43_007233: Transcription initiation factor TFIID subunit 13 [K03127]
* O6P43_010843: Transcription initiation factor TFIID subunit 13 [K03127]
* O6P43_002299: General transcription factor IIE subunit 1 [K03136]
* O6P43_022998: transcription initiation factor IIE subunit alpha-like [K03136]
* O6P43_024210: Transcription initiation factor IIE subunit beta [K03137]
* O6P43_004864: Transcription initiation factor IIE subunit beta [K03137]
* O6P43_029835: Transcription initiation factor IIF subunit alpha like [K03138]
* O6P43_008612: putative Transcription initiation factor IIF subunit beta [K03139; EC 5.6.2.-]
* O6P43_018633: transcription initiation factor IIF subunit beta-like [K03139; EC 5.6.2.-]
* O6P43_016232: transcription initiation factor IIF subunit beta-like [K03139; EC 5.6.2.-]
* O6P43_013449: BSD transcription factor [K03141]
* O6P43_010057: General transcription factor IIH subunit [K03142]
* O6P43_006350: General transcription factor IIH subunit [K03142]
* O6P43_019746: putative General transcription factor IIH subunit [K03143]
* O6P43_017765: RNA polymerase II transcription factor B subunit 2 [K03144]
* O6P43_034263: DNA repair helicase XPB1 [K10843; EC 5.6.2.4]
* O6P43_007049: DNA repair helicase [K10844; EC 5.6.2.3]
* O6P43_016557: General transcription factor IIH subunit 5 [K10845]
* O6P43_026724: General transcription factor IIH subunit 5 [K10845]
* O6P43_008518: GPCR kinase [K02202; EC 2.7.11.22, 2.7.11.23]
* O6P43_005144: GPCR kinase [K02202; EC 2.7.11.22, 2.7.11.23]
* O6P43_022225: putative CDK-activating kinase assembly factor MAT1 [K10842]
* O6P43_013702: Cyclin-H1-1-like protein [K06634]
